Phospholipid biosynthesis in Obesumbacterium proteus DSM 2777

Genome GCF_001586165.1 (Gammaproteobacteria); 8 of 8 orthologous groups present.

- PlsB, Glycerol-3-phosphate O-acyltransferase (COG2937; EC 2.3.1.15): DSM2777_RS01470 (WP_046457557.1, 821 aa)
- PlsC, 1-acyl-sn-glycerol-3-phosphate acyltransferase (COG0204; EC 2.3.1.51): DSM2777_RS01570 (WP_046457543.1, 248 aa), DSM2777_RS03575 (WP_061553192.1, 306 aa), DSM2777_RS21555 (WP_061555119.1, 722 aa)
- CdsA, CDP-diglyceride synthetase (COG0575; EC 2.7.7.41): DSM2777_RS07805 (WP_046359633.1, 283 aa)
- Cls, Phosphatidylserine/phosphatidylglycerophosphate/cardiolipin synthase (COG1502; EC 2.7.8.8): DSM2777_RS15275 (WP_061554450.1, 175 aa), DSM2777_RS15505 (WP_046459105.1, 486 aa), DSM2777_RS18585 (WP_061554817.1, 484 aa)
- Psd, Phosphatidylserine decarboxylase (COG0688; EC 4.1.1.65): DSM2777_RS23200 (WP_061555468.1, 311 aa)
- PgsA, Phosphatidylglycerophosphate synthase (COG0558; EC 2.7.8.5): DSM2777_RS08860 (WP_046457880.1, 182 aa), DSM2777_RS18095 (WP_061554762.1, 206 aa)
- PgpA, Phosphatidylglycerophosphatase A (COG1267; EC 3.1.3.27): DSM2777_RS19835 (WP_061555447.1, 156 aa)
- PgpB, Membrane-associated phospholipid phosphatase (COG0671; EC 3.1.3.27): DSM2777_RS12020 (WP_050136658.1, 359 aa), DSM2777_RS13165 (WP_061554184.1, 202 aa), DSM2777_RS14775 (WP_237087784.1, 197 aa)
